L-cysteine biosynthesis in Pocillopora damicornis

Class: Amino-acid biosynthesis. Proteins placed by automatic annotation (unreviewed entries).

Sub-pathway: L-cysteine from L-homocysteine and L-serine
Step 1 of 2: cystathionine beta-synthase (EC 4.2.1.22). Genes: pdam_00012950 (A0A3M6TVU6)
  L-homocysteine + L-serine = L,L-cystathionine + H2O [RHEA:10112]

Not placed at a step:
Other members. Genes: pdam_00025641 (A0A3M6T4P8), pdam_00017398 (A0A3M6UKF2)
